Pyrimidine salvage in Marinithermus hydrothermalis DSM 14884

Genome GCF_000195335.1 (Deinococcota); 9 of 11 orthologous groups present.

- Cdd, Cytidine deaminase (COG0295; EC 3.5.4.5): MARKY_RS05630 (WP_013703913.1, 128 aa)
  (1) cytidine + H2O + H(+) = uridine + NH4(+). (2) 2'-deoxycytidine + H2O + H(+) = 2'-deoxyuridine + NH4(+)
- SsnA, Cytosine deaminase (COG0402; EC 3.5.4.1): MARKY_RS05865 (WP_013703960.1, 376 aa)
  cytosine + H2O + H(+) = uracil + NH4(+)
- Upp, Uracil phosphoribosyltransferase (COG0035; EC 2.4.2.9): MARKY_RS07965 (WP_013704362.1, 208 aa)
  UMP + diphosphate = 5-phospho-alpha-D-ribose 1-diphosphate + uracil
- PyrR, Uracil phosphoribosyltransferase (COG2065; EC 2.4.2.9): MARKY_RS07045 (WP_013704184.1, 178 aa)
  UMP + diphosphate = 5-phospho-alpha-D-ribose 1-diphosphate + uracil
- Udk, Uridine kinase (COG0572; EC 2.7.1.48): MARKY_RS04880 (WP_013703765.1, 205 aa)
  (1) uridine + ATP = UMP + ADP + H(+). (2) cytidine + ATP = CMP + ADP + H(+)
- DeoA, Thymidine phosphorylase (COG0213; EC 2.4.2.4): MARKY_RS01225 (WP_013703054.1, 425 aa)
  thymidine + phosphate = 2-deoxy-alpha-D-ribose 1-phosphate + thymine
- NrdB, Ribonucleotide reductase beta subunit (COG0208; EC 1.17.4.1): MARKY_RS04305 (WP_013703648.1, 332 aa)
  a 2'-deoxyribonucleoside 5'-diphosphate + [thioredoxin]-disulfide + H2O = a ribonucleoside 5'-diphosphate + [thioredoxin]-dithiol
- NrdA, Ribonucleotide reductase alpha subunit (COG0209; EC 1.17.4.1): MARKY_RS04310 (WP_013703649.1, 789 aa), MARKY_RS08170 (WP_013704407.1, 955 aa)
  a 2'-deoxyribonucleoside 5'-diphosphate + [thioredoxin]-disulfide + H2O = a ribonucleoside 5'-diphosphate + [thioredoxin]-dithiol
- Tdk, Thymidine kinase (COG1435; EC 2.7.1.21): MARKY_RS07025 (WP_013704180.1, 201 aa)
  thymidine + ATP = dTMP + ADP + H(+)
Not found in this genome: Udp (COG2820), URH1 (COG1957)
